Fatty acid elongation in Leuconostoc suionicum
Subsystem of Leuconostoc mesenteroides subsp. suionicum strain LT-38 (Tjmoutinho/Lactobacillus), a genome-scale metabolic model of Leuconostoc suionicum. It holds 6 reactions and 1 gene.
The model file names no subsystems; reactions are grouped by the subsystem or pathway that their identifiers have in BiGG, VMH, KEGG or MetaCyc, so a group may be only a fragment of its pathway.

1. Hexanoyl-CoA:acetyl-CoA C-acyltransferase (rxn03248_c), EC 2.3.1.16
   Acetyl-CoA + Hexanoyl-CoA <=> CoA + 3-Oxooctanoyl-CoA  (cytosol)
   Genes: 1511761_._4_._peg_._1009

2. Octanoyl-CoA:acetyl-CoA C-acyltransferase (rxn02680_c), EC 2.3.1.16
   Acetyl-CoA + Octanoyl-CoA <=> CoA + 3-Oxodecanoyl-CoA  (cytosol)
   Genes: 1511761_._4_._peg_._1009

3. myristoyl-CoA:acetylCoA C-myristoyltransferase (rxn02804_c), EC 2.3.1.155, 2.3.1.16
   Acetyl-CoA + Myristoyl-CoA <=> CoA + 3-Oxopalmitoyl-CoA  (cytosol)
   Genes: 1511761_._4_._peg_._1009

4. Decanoyl-CoA:acetyl-CoA C-acyltransferase (rxn03243_c), EC 2.3.1.16
   Acetyl-CoA + Decanoyl-CoA <=> CoA + 3-Oxododecanoyl-CoA  (cytosol)
   Genes: 1511761_._4_._peg_._1009

5. butanoyl-CoA:acetyl-CoA C-butanoyltransferase (rxn00874_c), EC 2.3.1.16, 2.3.1.9
   Acetyl-CoA + Butyryl-CoA <=> CoA + 3-Oxohexanoyl-CoA  (cytosol)
   Genes: 1511761_._4_._peg_._1009 or 1511761_._4_._peg_._1009

6. Lauroyl-CoA:acetyl-CoA C-acyltransferase (rxn06510_c), EC 2.3.1.16
   Acetyl-CoA + Lauroyl-CoA <=> CoA + 3-Oxotetradecanoyl-CoA  (cytosol)
   Genes: 1511761_._4_._peg_._1009